Glycerol degradation via glycerol kinase pathway in Roseospira goensis

Class: Polyol metabolism. Proteins placed by automatic annotation (unreviewed entries).

Sub-pathway: sn-glycerol 3-phosphate from glycerol
Step 1 of 1: glycerol kinase (EC 2.7.1.30). Genes: glpK (GGD88_000260, A0A7W6RWI8)
  glycerol + ATP = sn-glycerol 3-phosphate + ADP + H(+) [RHEA:21644]
